Organism: Hyphomicrobium facile. Proteins placed by automatic annotation (unreviewed entries).

Sub-pathway: L-glutamate 5-semialdehyde from L-glutamate
Step 1 of 2: glutamate 5-kinase (EC 2.7.2.11). Genes: proB (SAMN04488557_0109, A0A1I7MTP0)
  L-glutamate + ATP = L-glutamyl 5-phosphate + ADP [RHEA:14877]
Step 2 of 2: glutamate-5-semialdehyde dehydrogenase (EC 1.2.1.41). Genes: proA (SAMN04488557_0108, A0A1I7MTP2)
  L-glutamate 5-semialdehyde + phosphate + NADP(+) = L-glutamyl 5-phosphate + NADPH + H(+) [RHEA:19541]

Sub-pathway: L-proline from L-glutamate 5-semialdehyde
Step 1 of 1: pyrroline-5-carboxylate reductase (EC 1.5.1.2). Genes: proC (SAMN04488557_0781, A0A1I7MYL4)
  L-proline + NAD(+) = (S)-1-pyrroline-5-carboxylate + NADH + 2 H(+) [RHEA:14105]
  L-proline + NADP(+) = (S)-1-pyrroline-5-carboxylate + NADPH + 2 H(+) [RHEA:14109]

Pathway: L-proline biosynthesis (amino-acid biosynthesis) in Hyphomicrobium facile.
